Pathway: Pentose phosphate pathway - Agrobacterium salinitolerans
KEGG pathway asal00030
Organism: Agrobacterium salinitolerans (Prokaryotes > Bacteria > Alphaproteobacteria > Agrobacterium)
Genes are placed on KEGG's reference pathway by orthology. The organism may not use every step.
Only part of this genome's gene assignments is listed here.
Class: Metabolism > Carbohydrate metabolism

Pentose phosphate pathway, oxidative phase, glucose-6P => ribulose-5P (module M00006, complete in this genome)
1) beta-D-Glucose 6-phosphate => D-Glucono-1,5-lactone 6-phosphate. beta-D-Glucose 6-phosphate + NADP+ <=> D-Glucono-1,5-lactone 6-phosphate + NADPH + H+ (R02736, EC 1.1.1.363, 1.1.1.49). Catalysed by glucose-6-phosphate 1-dehydrogenase: zwf (CFBP5507_01220). Alternatively: beta-D-Glucose 6-phosphate + NAD+ <=> D-Glucono-1,5-lactone 6-phosphate + NADH + H+ (R10907, EC 1.1.1.363). Catalysed by glucose-6-phosphate 1-dehydrogenase: zwf.
2) D-Glucono-1,5-lactone 6-phosphate => 6-Phospho-D-gluconate. D-Glucono-1,5-lactone 6-phosphate + H2O <=> 6-Phospho-D-gluconate (R02035, EC 3.1.1.31). Catalysed by 6-phosphogluconolactonase: pgl (CFBP5507_01215).
3) 6-Phospho-D-gluconate => D-Ribulose 5-phosphate. 6-Phospho-D-gluconate + NADP+ <=> D-Ribulose 5-phosphate + CO2 + NADPH + H+ (R01528, EC 1.1.1.44). Catalysed by 6-phosphogluconate dehydrogenase: gndA (CFBP5507_06365), gnd (CFBP5507_15195). Alternatively: 6-Phospho-D-gluconate + NAD+ <=> D-Ribulose 5-phosphate + CO2 + NADH + H+ (R10221, EC 1.1.1.343). Catalysed by 6-phosphogluconate dehydrogenase: gndA, gnd.

Entner-Doudoroff pathway, glucose-6P => glyceraldehyde-3P + pyruvate (module M00008, complete in this genome)
1) beta-D-Glucose 6-phosphate => D-Glucono-1,5-lactone 6-phosphate. Reaction R02736 (zwf), as in step 1 of module M00006.
2) D-Glucono-1,5-lactone 6-phosphate => 6-Phospho-D-gluconate. Reaction R02035 (pgl), as in step 2 of module M00006.
3) 6-Phospho-D-gluconate => 2-Dehydro-3-deoxy-6-phospho-D-gluconate. 6-Phospho-D-gluconate <=> 2-Dehydro-3-deoxy-6-phospho-D-gluconate + H2O (R02036, EC 4.2.1.12). Catalysed by phosphogluconate dehydratase: edd (CFBP5507_01210).
4) 2-Dehydro-3-deoxy-6-phospho-D-gluconate <=> D-Glyceraldehyde 3-phosphate + Pyruvate (R05605, EC 4.1.2.14). Catalysed by 2-dehydro-3-deoxyphosphogluconate aldolase / (4S)-4-hydroxy-2-oxoglutarate aldolase: CFBP5507_16855.

Pentose phosphate pathway, non-oxidative phase, fructose-6P => ribose-5P (module M00007, complete in this genome)
1) D-Fructose 6-phosphate + D-Glyceraldehyde 3-phosphate <=> D-Erythrose 4-phosphate + D-Xylulose 5-phosphate. Reaction R01067.
2) D-Erythrose 4-phosphate + D-Fructose 6-phosphate <=> Sedoheptulose 7-phosphate + D-Glyceraldehyde 3-phosphate. Sedoheptulose 7-phosphate + D-Glyceraldehyde 3-phosphate <=> D-Erythrose 4-phosphate + D-Fructose 6-phosphate (R08575, EC 2.2.1.2). Catalysed by transaldolase: tal (CFBP5507_22140).
3) Sedoheptulose 7-phosphate + D-Glyceraldehyde 3-phosphate <=> D-Ribose 5-phosphate + D-Xylulose 5-phosphate. Reaction R01641.
4) D-Xylulose 5-phosphate <=> D-Ribulose 5-phosphate. D-Ribulose 5-phosphate <=> D-Xylulose 5-phosphate (R01529, EC 5.1.3.1). Catalysed by ribulose-phosphate 3-epimerase: rpe (CFBP5507_08105).
5) D-Ribulose 5-phosphate <=> D-Ribose 5-phosphate. D-Ribose 5-phosphate <=> D-Ribulose 5-phosphate (R01056, EC 5.3.1.6). Catalysed by ribose 5-phosphate isomerase A: rpiA (CFBP5507_06735).

Pentose phosphate pathway (Pentose phosphate cycle) (module M00004, partly present)
1) beta-D-Glucose 6-phosphate => D-Glucono-1,5-lactone 6-phosphate. Reaction R02736 (zwf), as in step 1 of module M00006. Alternatively: Reaction R10907 (zwf), as in step 1 of module M00006.
2) D-Glucono-1,5-lactone 6-phosphate => 6-Phospho-D-gluconate. Reaction R02035 (pgl), as in step 2 of module M00006.
3) 6-Phospho-D-gluconate => D-Ribulose 5-phosphate. Reaction R01528 (gndA, gnd), as in step 3 of module M00006. Alternatively: Reaction R10221 (gndA, gnd), as in step 3 of module M00006.
4) D-Ribulose 5-phosphate <=> D-Xylulose 5-phosphate. Reaction R01529 (rpe), as in step 4 of module M00007.
5) From the product of step 3: D-Ribulose 5-phosphate <=> D-Ribose 5-phosphate. Reaction R01056 (rpiA), as in step 5 of module M00007.
6) D-Ribose 5-phosphate + D-Xylulose 5-phosphate <=> Sedoheptulose 7-phosphate + D-Glyceraldehyde 3-phosphate. Reaction R01641.
7) Sedoheptulose 7-phosphate + D-Glyceraldehyde 3-phosphate <=> D-Erythrose 4-phosphate + D-Fructose 6-phosphate. Reaction R08575 (tal), as in step 2 of module M00007.
8) D-Erythrose 4-phosphate + D-Xylulose 5-phosphate <=> D-Fructose 6-phosphate + D-Glyceraldehyde 3-phosphate. Reaction R01067.
9) D-Fructose 6-phosphate <=> alpha-D-Glucose 6-phosphate. alpha-D-Glucose 6-phosphate <=> D-Fructose 6-phosphate (R13199, EC 5.3.1.9). Catalysed by glucose-6-phosphate isomerase: pgi (CFBP5507_00390).
10) alpha-D-Glucose 6-phosphate <=> beta-D-Glucose 6-phosphate (R02739, EC 5.3.1.9). Catalysed by glucose-6-phosphate isomerase: pgi.

Further reactions
* D-Fructose 1,6-bisphosphate <=> D-Glyceraldehyde 3-phosphate. D-Fructose 1,6-bisphosphate <=> Glycerone phosphate + D-Glyceraldehyde 3-phosphate (R01068, EC 4.1.2.13). Catalysed by fructose-bisphosphate aldolase, class I: CFBP5507_20435; fructose-bisphosphate aldolase, class II: fba (CFBP5507_25060).
* D-Fructose 1,6-bisphosphate => D-Fructose 6-phosphate. D-Fructose 1,6-bisphosphate + H2O <=> D-Fructose 6-phosphate + Orthophosphate (R00762, EC 3.1.3.11). Catalysed by fructose-1,6-bisphosphatase I: CFBP5507_25065.
* alpha-D-Glucose 6-phosphate <=> beta-D-Fructose 6-phosphate (R02740, EC 5.3.1.9). Catalysed by glucose-6-phosphate isomerase: pgi.
* D-Glycerate => 2-Phospho-D-glycerate. D-Glycerate + ATP <=> 2-Phospho-D-glycerate + ADP (R08572, EC 2.7.1.165). Catalysed by glycerate 2-kinase: CFBP5507_22820.
* D-Ribose <=> D-Ribose 5-phosphate. ATP + D-Ribose <=> ADP + D-Ribose 5-phosphate (R01051, EC 2.7.1.15). Catalysed by ribokinase: CFBP5507_20620.
* alpha-D-Ribose 1-phosphate <=> D-Ribose 5-phosphate (R01057, EC 5.4.2.2). Catalysed by phosphoglucomutase: CFBP5507_18605.
* 2-Deoxy-D-ribose 5-phosphate <=> D-Glyceraldehyde 3-phosphate. 2-Deoxy-D-ribose 5-phosphate <=> D-Glyceraldehyde 3-phosphate + Acetaldehyde (R01066, EC 4.1.2.4). Catalysed by deoxyribose-phosphate aldolase: deoC (CFBP5507_13595), deoC (CFBP5507_24180).
* Deoxyribose <=> 2-Deoxy-D-ribose 5-phosphate. 2-Deoxy-D-ribose 5-phosphate + ADP <=> Deoxyribose + ATP (R02750, EC 2.7.1.15, 2.7.1.229). Catalysed by ribokinase: CFBP5507_20620; deoxyribokinase: rbsK (CFBP5507_24175).
* D-Ribose 1,5-bisphosphate => 5-Phospho-alpha-D-ribose 1-diphosphate. D-Ribose 1,5-bisphosphate + ATP <=> 5-Phospho-alpha-D-ribose 1-diphosphate + ADP (R06836, EC 2.7.4.23). Catalysed by ribose 1,5-bisphosphokinase: phnN (CFBP5507_13760).

Modules complete in this genome
* Pentose phosphate pathway, oxidative phase, glucose-6P => ribulose-5P (M00006)
* Pentose phosphate pathway, non-oxidative phase, fructose-6P => ribose-5P (M00007)
* Entner-Doudoroff pathway, glucose-6P => glyceraldehyde-3P + pyruvate (M00008)
